Glutathione metabolism - Bacillus rossius redtenbacheri
KEGG pathway bror00480
Organism: Bacillus rossius redtenbacheri (Eukaryotes > Animals > Insects > other Insecta)
The steps and any description are KEGG's general ones. This genome's genes are matched to them by orthology.
Class: Metabolism > Metabolism of other amino acids

Glutathione biosynthesis, glutamate => glutathione (module M00118, partly present):
1. L-Glutamate => gamma-L-Glutamyl-L-cysteine. ATP + L-Glutamate + L-Cysteine <=> ADP + Orthophosphate + gamma-L-Glutamyl-L-cysteine (R00894, EC 6.3.2.2). Catalysed by glutamate---cysteine ligase catalytic subunit: Gclc (134532024).
2. gamma-L-Glutamyl-L-cysteine => Glutathione. ATP + gamma-L-Glutamyl-L-cysteine + Glycine <=> ADP + Orthophosphate + Glutathione (R00497, EC 6.3.2.3). Catalysed by glutathione synthase: 134528535.

Further reactions:
gamma-L-Glutamyl-L-cysteine => L-Cysteine + 5-Oxoproline. gamma-L-Glutamyl-L-cysteine <=> 5-Oxoproline + L-Cysteine (R02743, EC 4.3.2.9). Catalysed by gamma-glutamylcyclotransferase: 134542485.
5-Oxoproline => L-Glutamate. ATP + 5-Oxoproline + 2 H2O <=> ADP + Orthophosphate + L-Glutamate (R00251, EC 3.5.2.9). Catalysed by 5-oxoprolinase (ATP-hydrolysing): 134539250.
Glutathione => Glutathione disulfide. Hydrogen peroxide + 2 Glutathione <=> Glutathione disulfide + 2 H2O (R00274, EC 1.11.1.9). Catalysed by glutathione peroxidase: 134528009.
Glutathione => Cys-Gly + L-Glutamate. Glutathione + H2O <=> Cys-Gly + L-Glutamate (R00494, EC 3.4.19.13). Catalysed by gamma-glutamyltranspeptidase / glutathione hydrolase: 134538786; gamma-glutamyltranspeptidase / glutathione hydrolase / leukotriene-C4 hydrolase: 134529664, 134532514, 134532710, 134533393.
Cys-Gly => Glycine + L-Cysteine. Cys-Gly + H2O <=> L-Cysteine + Glycine (R00899, EC 3.4.11.1, 3.4.11.2). Catalysed by leucyl aminopeptidase: 134539035, 134541004; aminopeptidase N: 134535044, 134535157, 134535169, 134535338, 134535380, 134535381.
Glutathione + L-Amino acid => (5-L-Glutamyl)-L-amino acid + Cys-Gly. Glutathione + L-Amino acid <=> Cys-Gly + (5-L-Glutamyl)-L-amino acid (R01262, EC 2.3.2.2). Catalysed by gamma-glutamyltranspeptidase / glutathione hydrolase: 134538786; gamma-glutamyltranspeptidase / glutathione hydrolase / leukotriene-C4 hydrolase: 134529664, 134532514, 134532710, 134533393.
(5-L-Glutamyl)-L-amino acid <=> 5-Oxoproline + L-Amino acid (R03749, EC 4.3.2.9). Catalysed by gamma-glutamylcyclotransferase: 134542485.
Glutathione => Glutathione disulfide. Insulin + 2 Glutathione <=> Reduced insulin + Glutathione disulfide (R02824, EC 1.8.4.2). Catalysed by protein-disulfide reductase (glutathione): 134532844.
RX + Glutathione => R-S-Glutathione. RX + Glutathione <=> Halide + R-S-Glutathione (R03522, EC 2.5.1.18). Catalysed by glutathione S-transferase: 134530178, 134530671, 134533028, 134533647, 134536000, 134537493, 134540776, 134542229, 134542542, 134542543, 134542545, 134542552, 134542608, gfzf (134542822); prostaglandin-H2 D-isomerase / glutathione transferase: 134528184, 134528489.
R-S-Glutathione => R-S-Cysteinylglycine + L-Glutamate. R-S-Glutathione + H2O <=> R-S-Cysteinylglycine + L-Glutamate (R03916, EC 2.3.2.2). Catalysed by gamma-glutamyltranspeptidase / glutathione hydrolase: 134538786; gamma-glutamyltranspeptidase / glutathione hydrolase / leukotriene-C4 hydrolase: 134529664, 134532514, 134532710, 134533393.
R-S-Cysteinylglycine => S-Substituted L-cysteine + Glycine. R-S-Cysteinylglycine + H2O <=> S-Substituted L-cysteine + Glycine (R04951, EC 3.4.11.1, 3.4.11.2). Catalysed by leucyl aminopeptidase: 134539035, 134541004; aminopeptidase N: 134535044, 134535157, 134535169, 134535338, 134535380, 134535381.
Glutathione => Glutathione disulfide. Protein dithiol + Glutathione disulfide <=> Protein disulfide + 2 Glutathione (R03915, EC 1.8.4.2). Catalysed by protein-disulfide reductase (glutathione): 134532844.
Glutathione <=> Cys-Gly + 5-Oxoproline (R11861, EC 4.3.2.7). Catalysed by glutathione-specific gamma-glutamylcyclotransferase: 134537476, 134541495.
Glutathione => Glutathione disulfide. 2 Glutathione + ROOH <=> Glutathione disulfide + H2O + ROH (R12578, EC 1.11.1.27). Catalysed by peroxiredoxin 6: 134537424.
Spermidine => Spermine. S-Adenosylmethioninamine + Spermidine <=> 5'-Methylthioadenosine + Spermine (R02869, EC 2.5.1.22). Catalysed by spermine synthase: Sms (134542509).
Tryparedoxin => Tryparedoxin disulfide. 2'-Deoxyribonucleoside diphosphate + Tryparedoxin disulfide + H2O <=> Ribonucleoside diphosphate + Tryparedoxin (R08363, EC 1.17.4.1). Catalysed by ribonucleoside-diphosphate reductase subunit M1: RnrL (134541159); ribonucleoside-diphosphate reductase subunit M2: RnrS (134527211).
Trypanothione => Trypanothione disulfide. 2'-Deoxyribonucleoside diphosphate + Trypanothione disulfide + H2O <=> Ribonucleoside diphosphate + Trypanothione (R08364, EC 1.17.4.1). Catalysed by ribonucleoside-diphosphate reductase subunit M1: RnrL; ribonucleoside-diphosphate reductase subunit M2: RnrS.
NADP+ => NADPH. Isocitrate + NADP+ <=> 2-Oxoglutarate + CO2 + NADPH + H+ (R00267, EC 1.1.1.42). Catalysed by isocitrate dehydrogenase: Idh (134532081), 134537923.
NADP+ => NADPH. 6-Phospho-D-gluconate + NADP+ <=> D-Ribulose 5-phosphate + CO2 + NADPH + H+ (R01528, EC 1.1.1.44). Catalysed by 6-phosphogluconate dehydrogenase: Pgd (134541280).
NADP+ => NADPH. beta-D-Glucose 6-phosphate + NADP+ <=> D-Glucono-1,5-lactone 6-phosphate + NADPH + H+ (R02736, EC 1.1.1.363, 1.1.1.49). Catalysed by glucose-6-phosphate 1-dehydrogenase: Zw (134537902).
L-Ornithine => Putrescine. L-Ornithine <=> Putrescine + CO2 (R00670, EC 4.1.1.17). Catalysed by ornithine decarboxylase: 134539239.
